# Protein biosynthesis > aminoacyl-tRNA synthetase activities > phenylalanine-tRNA ligase

Organism: Triticum turgidum
Source: MapMan bin assignment (PLAZA 5.0)

Genes assigned to this bin (1):
- TRITD5Av1G053860

Identifier: 17.2.15
Parent bin: Protein biosynthesis > aminoacyl-tRNA synthetase activities
